Organism: Sorghum bicolor
Source: SorghumCyc 1.0.1 (computationally predicted pathway/genome database)

Reaction steps:
1. UDP-N-acetyl-D-glucosamine + phosphoenolpyruvate => UDP-GlcNAc-enolpyruvate + phosphate (EC 2.5.1.7)
   enzyme: UDP-N-acetylglucosamine transferase subunit alg13, putative, expressed, encoded by Sb08g016480.1 (SB08G016480.1), Sb04g017490.1 (SB04G017490.1)
   enzyme: UDP-N-acetylglucosamine transferase subunit ALG14, putative, expressed, encoded by Sb08g004690.1 (SB08G004690.1), Sb08g001790.1 (SB08G001790.1)
2. NADPH + UDP-GlcNAc-enolpyruvate => NADP+ + UDP-N-acetylmuramate (EC 1.1.1.158)
   no enzyme is linked to this step in the database
3. L-alanine + UDP-N-acetylmuramate + ATP => UDP-N-acetylmuramoyl-L-alanine + phosphate + ADP (EC 6.3.2.8)
   no enzyme is linked to this step in the database
4. L-glutamate => D-glutamate (EC 5.1.1.3)
   no enzyme is linked to this step in the database
5. UDP-N-acetylmuramoyl-L-alanine + D-glutamate + ATP => UDP-N-acetylmuramoyl-L-alanyl-D-glutamate + phosphate + ADP (EC 6.3.2.9)
   enzyme: UDP-N-acetylmuramoylalanine-D-glutamate ligase, encoded by Sb01g029770.1 (SB01G029770.1)
   follows step 3
6. UDP-N-acetylmuramoyl-L-alanyl-D-glutamate + meso-diaminopimelate + ATP => UDP-N-acetylmuramoyl-L-alanyl-D-glutamyl-meso-2,6-diaminoheptanedioate + phosphate + ADP (EC 6.3.2.13)
   enzyme: UDP-N-acetylmuramoylalanyl-D-glutamate-2,6-diaminopimelate ligase, encoded by Sb01g029770.1 (SB01G029770.1)
7. 2 D-alanine + ATP => D-alanyl-D-alanine + phosphate + ADP (EC 6.3.2.4)
   enzyme: D-alanine-D-alanine ligase, putative, expressed, encoded by Sb02g002970.1 (SB02G002970.1)
   enzyme: unnamed (annotated "PEPTIDOGLYCANSYN-PWY"), encoded by Sb02g043810.1 (SB02G043810.1)
   enzyme: D-alanine-D-alanine ligase, encoded by Sb03g002690.1 (SB03G002690.1)
8. UDP-N-acetylmuramoyl-L-alanyl-D-glutamyl-meso-2,6-diaminoheptanedioate + D-alanyl-D-alanine + ATP => UDP-N-acetylmuramoyl-pentapeptide + phosphate + ADP (EC 6.3.2.10)
   enzyme: UDP-N-acetylmuramoylalanyl-D-glutamyl-2,6-diaminopimelate-D-alanyl-D-alanine ligase, encoded by Sb01g029770.1 (SB01G029770.1)
   follows step 6
9. UDP-N-acetylmuramoyl-pentapeptide + undecaprenyl phosphate => N-acetylmuramoyl-pentapeptide-diphosphoundecaprenol + UMP (EC 2.7.8.13)
   no enzyme is linked to this step in the database
10. N-acetylmuramoyl-pentapeptide-diphosphoundecaprenol + UDP-N-acetyl-D-glucosamine => UDP-N-acetylglucosamine--N-acetylmuramyl-(pentapeptide) pyrophosphoryl-undecaprenol + UDP (EC 2.4.1.227)
   no enzyme is linked to this step in the database

Genes (8): Sb08g016480.1, Sb08g004690.1, Sb08g001790.1, Sb04g017490.1, Sb01g029770.1, Sb02g002970.1, Sb02g043810.1, Sb03g002690.1

The pathway described above is: peptidoglycan biosynthesis I

Identifier: PEPTIDOGLYCANSYN-PWY
Pathway class: Peptidoglycan Biosynthesis
Linked pathways: L-alanine -> L-alanine biosynthesis I; L-glutamate -> ammonia assimilation cycle III; D-alanine -> L-alanine biosynthesis I; UDP-N-acetyl-D-glucosamine -> UDP-N-acetyl-D-glucosamine biosynthesis I; meso-diaminopimelate -> lysine biosynthesis I
Expected taxonomic range: Bacteria
Evidence: computational
